MapMan bin: RNA processing > RNA modification > tRNA maturation > tRNA methylation > tRNA uridine-methyltransferase (TRM2)
Species: Manihot esculenta
Database: MapMan bin assignment (MapMan store resource 540)
Identifier: 16.2.4.12.7
Parent bin: RNA processing > RNA modification > tRNA maturation > tRNA methylation

Genes assigned to this bin (2):
- LOC110613614 (zinc finger CCCH domain-containing protein 24)
- LOC110627186 (uncharacterized RNA methyltransferase CT0009)
